Organism: Phaeobacter italicus. Proteins placed by automatic annotation (unreviewed entries).

Member: glucose-6-phosphate isomerase (EC 5.3.1.9). Genes: pgi (NIT7321_02964, A0A0H5D4G7)
  alpha-D-glucose 6-phosphate = beta-D-fructose 6-phosphate [RHEA:11816]
Member: triose-phosphate isomerase (EC 5.3.1.1). Genes: tpiA (NIT7321_00828, A0A0H5CYM6)
  D-glyceraldehyde 3-phosphate = dihydroxyacetone phosphate [RHEA:18585]
Member: phosphoenolpyruvate carboxykinase (ATP) (EC 4.1.1.49). Genes: pckA (NIT7321_03252, A0A0H5D6Q2)
  oxaloacetate + ATP = phosphoenolpyruvate + ADP + CO2 [RHEA:18617]
Member: pyruvate carboxylase (EC 6.4.1.1). Genes: cfiB (NIT7321_02307, A0A0H5D344)
  hydrogencarbonate + pyruvate + ATP = oxaloacetate + ADP + phosphate + H(+) [RHEA:20844]

Pathway: gluconeogenesis (carbohydrate biosynthesis) in Phaeobacter italicus.
